# Cell cycle organisation > mitosis and meiosis > meiotic recombination > meiotic crossover > FIGL1-FLIP meiotic crossover regulator complex

Organism: Oryza sativa ssp. indica
Source: MapMan bin assignment (PLAZA 5.0)

Cell cycle organisation > mitosis and meiosis > meiotic recombination > meiotic crossover > FIGL1-FLIP meiotic crossover regulator complex > ATPase component FIGL1 (1):
OsR498G1221499700.01

Cell cycle organisation > mitosis and meiosis > meiotic recombination > meiotic crossover > FIGL1-FLIP meiotic crossover regulator complex > component FLIP (1):
- OsR498G0305219200.01

Identifier: 13.3.5.5.5
Parent bin: Cell cycle organisation > mitosis and meiosis > meiotic recombination > meiotic crossover
Child terms with annotated genes: Cell cycle organisation > mitosis and meiosis > meiotic recombination > meiotic crossover > FIGL1-FLIP meiotic crossover regulator complex > ATPase component FIGL1 (1); Cell cycle organisation > mitosis and meiosis > meiotic recombination > meiotic crossover > FIGL1-FLIP meiotic crossover regulator complex > component FLIP (1)
